Organism: Malassezia vespertilionis. Proteins placed by automatic annotation (unreviewed entries).

Sub-pathway: 4-aminobenzoate from chorismate
Step 1 of 2: aminodeoxychorismate synthase (EC 2.6.1.85). Genes: PAB1 (MVES_003099, A0A2N1J9C6)
  chorismate + L-glutamine = 4-amino-4-deoxychorismate + L-glutamate [RHEA:11672]

Sub-pathway: 7,8-dihydrofolate from 2-amino-4-hydroxy-6-hydroxymethyl-7,8-dihydropteridine diphosphate and 4-aminobenzoate
Step 1 of 2: dihydropteroate synthase (EC 2.5.1.15); 2-amino-4-hydroxy-6-hydroxymethyldihydropteridine diphosphokinase (EC 2.7.6.3). Genes: FOL1 (MVES_003804, A0A2N1J6V8)
  (7,8-dihydropterin-6-yl)methyl diphosphate + 4-aminobenzoate = 7,8-dihydropteroate + diphosphate [RHEA:19949]
  6-hydroxymethyl-7,8-dihydropterin + ATP = (7,8-dihydropterin-6-yl)methyl diphosphate + AMP + H(+) [RHEA:11412]

Not placed at a step:
Other members. Genes: DFR1 (MVES_000761, A0A2N1JF40)

Pathway: tetrahydrofolate biosynthesis (cofactor biosynthesis) in Malassezia vespertilionis.
